Organism: Glycine max
Source: MapMan bin assignment (MapMan store resource 533)

Genes assigned to this bin (4):
- LOC100782340 (protein SINE1)
- LOC100820627 (protein SINE1)
- LOC102659858 (protein SINE1)
- LOC102662858 (protein SINE1)

MapMan bin: Cytoskeleton organisation > nuclear dynamics > nuclear envelope to cytoskeleton bridging > actin cytoskeleton connecting factor (SINE)
Identifier: 20.4.1.1
Parent bin: Cytoskeleton organisation > nuclear dynamics > nuclear envelope to cytoskeleton bridging
